FMN biosynthesis in Pseudodesulfovibrio piezophilus C1TLV30

Class: Cofactor biosynthesis. Proteins placed by automatic annotation (unreviewed entries).

Sub-pathway: FMN from riboflavin (ATP route)
Step 1 of 1: riboflavin kinase (EC 2.7.1.26); FAD synthase (EC 2.7.7.2). Genes: BN4_11083 (M1WLR5)
  riboflavin + ATP = FMN + ADP + H(+) [RHEA:14357]
  FMN + ATP + H(+) = FAD + diphosphate [RHEA:17237]
